Organism: Nelumbo nucifera
Source: SacredlotusCyc enzyme list, placed on PMN pathways by enzyme name (computationally predicted pathway/genome database)

Reactions in order:
1. cyanidin 3,7-di-O-β-D-glucoside + 1-O-4-hydroxybenzoyl-β-D-glucose => cyanidin 3-O-glucoside-7-O-(6-O-(p-hydroxybenzoyl)-glucoside) + D-glucopyranose (EC 2.3.1.-)
   enzyme: cyanidin 3,7-diglucoside acyltransferase, encoded by LOC104611578
2. cyanidin 3-O-glucoside-7-O-(6-O-(p-hydroxybenzoyl)-glucoside) + 1-O-4-hydroxybenzoyl-β-D-glucose => cyanidin 3-O-glucoside-7-O-(6-O-(4-O-(glucosyl)-oxybenzoyl)-glucoside) + 4-hydroxybenzoate + H+ (EC 2.4.1.-)
   no enzyme is linked to this step in the database
3. cyanidin 3-O-glucoside-7-O-(6-O-(4-O-(glucosyl)-oxybenzoyl)-glucoside) + 1-O-4-hydroxybenzoyl-β-D-glucose => cyanidin 3-O-glucoside-7-O-(6-O-(4-O-(6-O-(p-hydroxybenzoyl)-glucosyl)-oxybenzoyl)-glucoside) + D-glucopyranose (EC 2.3.1.-)
   enzyme: cyanidin 3-O-glucoside-7-O-(6-O-(4-O-(glucosyl)-oxybenzoyl)-glucoside) acyltransferase, encoded by LOC104611578

Genes (1): LOC104611578

Pathway name: cyanidin 3,7-diglucoside polyacylation biosynthesis

Identifier: PWY-7464
Pathway class: Anthocyanin Biosynthesis
Linked pathways: cyanidin 3,7-di-O-β-D-glucoside -> cyanidin diglucoside biosynthesis (acyl-glucose dependent)
Expected taxonomic range: Magnoliopsida
Expected taxonomic range: Magnoliopsida
References: PMID 19554240, 7763601, 20971893, 22673029, 24179131

Summary (from the reference record of this pathway):
The occurrence of 7-polyacylated anthocyanins as the main pigments inducing blue color(s) in flowers has been reported from various plant families [PMID 19554240]. Many of them are delphinidin derivatives which have been found in the Campanulaceae family, for instance violdelphin (see violdelphin biosynthesis) [PMID 7763601]. The formation of this pigment, i.e. violdelphin is different from the anthocyanin 3,5-glucoside derivatives, for instance found in the Gentianaceae family (see gentiodelphin biosynthesis) where gentiodelphin fulfills the same function as violdelphin in conferring blue flower colors to this species. The formation of 7-polyacylated cyanidins (this pathway) has its beginning with cyanidin 3,7-di-O-β-D-glucoside which has been formed as a crucial compound before [PMID 20971893, 22673029] (see cyanidin diglucoside biosynthesis (acyl-glucose dependent)). The progression of the cyanidin 3,7-diglucoside polyacylation biosynthesis has been elucidated by enzymes isolated from sepals of Delphinium grandiflorum assayed with cyanidin 3,7-diglucoside derivative intermediates deduced from the delphinidin 3-rutinoside 7-diglucosides of the violdelphin biosynthesis. The noteworthiness of this pathway is the utilization of one acyl-glucose donor, i.e. 1-O-4-hydroxybenzoyl-β-D-glucose by both glucosyltransferases and acetyltransferases which further furnish the cyanidin 7-O-side chain. The donor provides both glucosyl- and p-hydroxybenzoyl groups and in doing so serves as a zwitter donor in the cyanidin 3,7-diglucoside polyacylation biosynthesis [PMID 24179131]. The two acylation steps in the pathway, i.e. the conversion of cyanidin 3,7-di-O-β-D-glucoside to cyanidin 3-O-glucoside-7-O-(6-O-(p-hydroxybenzoyl)-glucoside) and cyanidin 3-O-glucoside-7-O-(6-O-(4-O-(glucosyl)-oxybenzoyl)-glucoside) to cyanidin 3-O-glucoside-7-O-(6-O-(4-O-(6-O-(p-hydroxybenzoyl)-glucosyl)-oxybenzoyl)-glucoside) have been demonstrated in crude extracts from sepals of Delphinium grandiflorum. Although the cDNA (SCPL2) for the acyl-glucose dependent anthocyanin glucoside(s) acyltransferase was obtained the expression in an recombinant organism failed but its molecular function could be confirmed in vivo in white Delphinium varieties where the gene was absent [PMID 24179131]. Two cDNA's encoding for the acyl-glucose dependent anthocyanin 7-O-(6-O-(p-hydroxybenzoyl)-glucoside) glucosyltransferase catalyzing the conversion of cyanidin 3-O-glucoside-7-O-(6-O-(p-hydroxybenzoyl)-glucoside) to cyanidin 3-O-glucoside-7-O-(6-O-(4-O-(glucosyl)-oxybenzoyl)-glucoside) were also isolated, expressed in E. coli and biochemically identified. Both, glucosyltransferase and acyltransferase were localized to the vacuole which coincides with the localization of violdelphin [PMID 24179131] and the occurrence of other enzymes of the pathway [PMID 20971893, 22673029].
